Calcium signaling pathway - Oxyura jamaicensis (ruddy duck)
KEGG pathway oja04020
Organism: Oxyura jamaicensis (ruddy duck) (Eukaryotes > Animals > Birds > Anseriformes)
Projected from a reference pathway through KEGG orthologs, so not all of it need apply to this organism.
Only part of this genome's gene assignments is listed here.
Class: Environmental Information Processing > Signal transduction

Ca2+ that enters the cell from the outside is a principal source of signal Ca2+. Entry of Ca2+ is driven by the presence of a large electrochemical gradient across the plasma membrane. Cells use this external source of signal Ca2+ by activating various entry channels with widely different properties. The voltage-operated channels (VOCs) are found in excitable cells and generate the rapid Ca2+ fluxes that control fast cellular processes. There are many other Ca2+-entry channels, such as the receptor-operated channels (ROCs), for example the NMDA (N-methyl-D-aspartate) receptors (NMDARs) that respond to glutamate. There also are second-messenger-operated channels (SMOCs) and store-operated channels (SOCs). The other principal source of Ca2+ for signalling is the internal stores that are located primarily in the endoplasmic/sarcoplasmic reticulum (ER/SR), in which inositol-1,4,5-trisphosphate receptors (IP3Rs) or ryanodine receptors (RYRs) regulate the release of Ca2+. The principal activator of these channels is Ca2+ itself and this process of Ca2+-induced Ca2+ release is central to the mechanism of Ca2+ signalling. Various second messengers or modulators also control the release of Ca2+. IP3, which is generated by pathways using different isoforms of phospholipase C (PLCbeta, delta, epsilon, gamma and zeta), regulates the IP3Rs. Cyclic ADP-ribose (cADPR) releases Ca2+ via RYRs. Nicotinic acid adenine dinucleotide phosphate (NAADP) may activate a distinct Ca2+ release mechanism on separate acidic Ca2+ stores. Ca2+ release via the NAADP-sensitive mechanism may also feedback onto either RYRs or IP3Rs. cADPR and NAADP are generated by CD38. This enzyme might be sensitive to the cellular metabolism, as ATP and NADH inhibit it. The influx of Ca2+ from the environment or release from internal stores causes a very rapid and dramatic increase in cytoplasmic calcium concentration, which has been widely exploited for signal transduction. Some proteins, such as troponin C (TnC) involved in muscle contraction, directly bind to and sense Ca2+. However, in other cases Ca2+ is sensed through intermediate calcium sensors such as calmodulin (CALM).

## Interactions and regulation (reference wiring, genes placed by orthology)
SLC8A1/SLC8A3 is linked to Sodium cation and Calcium cation (relation type not given).
Calcium cation is linked to PLCD4/PLCD1/PLCD3 and MCU (relation type not given).
PLCD4/PLCD1/PLCD3 is linked to ITPR1/ITPR2 via D-myo-Inositol 1,4,5-trisphosphate.
PLCD4/PLCD1/PLCD3 is linked to PRKCA/PRKCB via Diacylglycerol.
ITPR1/ITPR2 is linked to Calcium cation (relation type not given).
PRKCA/PRKCB is linked to Calcium cation (relation type not given).
CHRM3 group (CHRM3, CHRM5, ADRB1, DRD1, HRH2, HTR5A, HTR6, HTR7, ADORA2A, ADORA2B, DRD5, 118166251 [HRH2], 118170253 [HTR5], 118165978 [HTR7], 118177358 [DRD5]) activates GNAS/GNAL.
GNAS/GNAL activates ADCY1 group (ADCY1, ADCY2, ADCY3, ADCY7, ADCY8, ADCY9).
ADCY1 group is linked to PRKACB via 3',5'-Cyclic AMP.
PRKACB inhibits PLN by phosphorylation.
PLN inhibits ATP2A2/ATP2A3.
ATP2A2/ATP2A3 is linked to Calcium cation (relation type not given).
ATP2B2/ATP2B1/ATP2B4 is linked to Calcium cation (relation type not given).
STIM2 activates ORAI1/ORAI2.
ORAI1/ORAI2 is linked to Calcium cation (relation type not given).
SLN inhibits ATP2A2/ATP2A3.
The complex of VDAC1/VDAC2/VDAC3 + SLC25A6/SLC25A5/SLC25A4 is linked to Calcium cation (relation type not given).
TNNC2 is linked to Calcium cation (relation type not given).
CACNA1C/CACNA1D/CACNA1S is linked to Calcium cation (relation type not given).
CACNA1C/CACNA1D/CACNA1S activates RYR2/RYR3.
RYR2/RYR3 is linked to Calcium cation (relation type not given).
CACNA1B/CACNA1E is linked to Calcium cation (relation type not given).
CACNA1G/CACNA1H is linked to Calcium cation (relation type not given).
CHRNA7 group (CHRNA7, GRIN1, GRIN2A, GRIN2C, GRIN3B, P2RX2, P2RX3, P2RX4, P2RX5, P2RX6, P2RX7, 118156682 [CHRNA7]) is linked to Calcium cation (relation type not given).
PHKG1 group (PHKG1, PHKA2, PHKA1, PHKB) binds CALM2 group (CALM2, CALM1, CALML4, 118159632 [CALM]).
CALM2 group activates MYLK4/MYLK/MYLK3, PDE1C/PDE1A and ADCY1/ADCY3/ADCY8.
CALM2 group is linked to Calcium cation (relation type not given).
CALM2 group binds NOS1/NOS2.
PPP3CA group (PPP3CA, PPP3CB, PPP3CC, PPP3R1) binds CALM2 group.
PPP3CA group activates NFATC1/NFATC2/NFATC3 by dephosphorylation.
CAMK1D group (CAMK1D, CAMK1G, CAMK2D, CAMK2G, CAMK2A, CAMK4, 118179232 [CAMK4]) binds CALM2 group.
EGF group (EGF, PDGFC, PDGFD, FGF1, FGF22, FGF10, FGF6, FGF17, FGF16, FGF20, FGF9, FGF3, FGF4, FGF8, FGF7, FGF18, FGF23, VEGFC, VEGFD, NGF, HGF, 118157280 [FGF], 118157282 [FGF]) activates EGFR group (EGFR, ERBB4, PDGFRA, PDGFRB, FGFR1, FGFR2, FGFR3, FGFR4, FLT1, FLT4, KDR, NTRK1, NTRK2, NTRK3, MET, MST1R, RET, 118167246 [FLT1]).
EGFR group activates PLCG1/PLCG2/118163300 [PLCG1].
PLCG1/PLCG2/118163300 [PLCG1] is linked to ITPR1/ITPR2 via D-myo-Inositol 1,4,5-trisphosphate.
PLCG1/PLCG2/118163300 [PLCG1] is linked to PRKCA/PRKCB via Diacylglycerol.
F2R group (F2R, BDKRB2, CHRM2, CHRM3, ADRA1A, ADRA1B, ADRA1D, HRH1, HTR2A, HTR2C, HTR2B, AGTR1, GRPR, CCKAR, CXCR4, EDNRA, NTSR1, TACR1, AVPR1A, AVPR1B, OXTR, LHCGR, PTGER3, PTGFR, TBXA2R, PTAFR, TRHR, CYSLTR1, CYSLTR2, GRM5, 118176816 [TRHR]) activates 118156017 [GNAQ]/118179114 [GNA11].
118156017 [GNAQ]/118179114 [GNA11] activates PLCB4/PLCB1/PLCB2.
PLCB4/PLCB1/PLCB2 is linked to ITPR1/ITPR2 via D-myo-Inositol 1,4,5-trisphosphate.
PLCB4/PLCB1/PLCB2 is linked to PRKCA/PRKCB via Diacylglycerol.
PLCE1 is linked to ITPR1/ITPR2 via D-myo-Inositol 1,4,5-trisphosphate.
PLCE1 is linked to PRKCA/PRKCB via Diacylglycerol.
PLCE1 is linked to 3',5'-Cyclic AMP (relation type not given).
PLCZ1 is linked to ITPR1/ITPR2 via D-myo-Inositol 1,4,5-trisphosphate.
PLCZ1 is linked to PRKCA/PRKCB via Diacylglycerol.
SPHK1 is linked to Sphingosine 1-phosphate (relation type not given).
1-Phosphatidyl-1D-myo-inositol 3,5-bisphosphate is linked to TPCN1/TPCN2 and MCOLN1/MCOLN2 (relation type not given).
MCOLN1/MCOLN2 is linked to Calcium cation (relation type not given).
TPCN1/TPCN2 is linked to Calcium cation (relation type not given).
ITPKB/ITPKA is linked to Calcium cation (relation type not given).

## Genes
ASPH (118162769): aspartate beta-hydroxylase [K00476; EC 1.14.11.16]
PHKG1 (118176305): phosphorylase kinase gamma subunit [K00871; EC 2.7.11.19]
MYLK4 (118161213): myosin-light-chain kinase [K00907; EC 2.7.11.18]
MYLK (118169526): myosin-light-chain kinase [K00907; EC 2.7.11.18]
MYLK3 (118172895): myosin-light-chain kinase [K00907; EC 2.7.11.18]
ITPKB (118163892): 1D-myo-inositol-triphosphate 3-kinase [K00911; EC 2.7.1.127]
ITPKA (118167687): 1D-myo-inositol-triphosphate 3-kinase [K00911; EC 2.7.1.127]
118163300: phosphatidylinositol phospholipase C, gamma-1 [K01116; EC 3.1.4.11]
PLCG1 (118176485): phosphatidylinositol phospholipase C, gamma-1 [K01116; EC 3.1.4.11]
118159632: calmodulin [K02183]
CALM2 (118163875): calmodulin [K02183]
CALM1 (118167513): calmodulin [K02183]
CALML4 (118172034): calmodulin [K02183]
NGF (118178628): nerve growth factor, beta [K02582]
PRKCA (118175962): classical protein kinase C alpha type [K02677; EC 2.7.11.13]
NTRK1 (118158300): neurotrophic tyrosine kinase receptor type 1 [K03176; EC 2.7.10.1]
F2R (118156390): coagulation factor II (thrombin) receptor [K03914]
BDKRB2 (118168308): bradykinin receptor B2 [K03916]
CHRM2 (118156857): muscarinic acetylcholine receptor M2 [K04130]
CHRM3 (118164610): muscarinic acetylcholine receptor M3 [K04131]
CHRM5 (118168388): muscarinic acetylcholine receptor M5 [K04133]
ADRA1A (118177522): adrenergic receptor alpha-1A [K04135]
ADRA1B (118173765): adrenergic receptor alpha-1B [K04136]
ADRA1D (118166020): adrenergic receptor alpha-1D [K04137]
ADRB1 (118169382): adrenergic receptor beta-1 [K04141]
DRD1 (118174036): dopamine receptor D1 [K04144]
HRH1 (118173222): histamine receptor H1 [K04149]
118166251: histamine receptor H2 [K04150]
HRH2 (118173700): histamine receptor H2 [K04150]
HTR2A (118165034): 5-hydroxytryptamine receptor 2 [K04157]
HTR2C (118166366): 5-hydroxytryptamine receptor 2 [K04157]
HTR2B (118171371): 5-hydroxytryptamine receptor 2 [K04157]
HTR5A (118162554): 5-hydroxytryptamine receptor 5 [K04161]
118170253: 5-hydroxytryptamine receptor 5 [K04161]
HTR6 (118177162): 5-hydroxytryptamine receptor 6 [K04162]
118165978: 5-hydroxytryptamine receptor 7 [K04163]
HTR7 (118168958): 5-hydroxytryptamine receptor 7 [K04163]
AGTR1 (118171499): angiotensin II receptor type 1 [K04166]
GRPR (118166817): gastrin-releasing peptide receptor [K04169]
CXCR4 (118170213): C-X-C chemokine receptor type 4 [K04189]
CCKAR (118166126): cholecystokinin A receptor [K04194]
EDNRA (118165681): endothelin receptor type A [K04197]
NTSR1 (118176537): neurotensin receptor 1 [K04211]
TACR1 (118177360): tachykinin receptor 1 [K04222]
AVPR1A (118160586): arginine vasopressin receptor 1A [K04226]
AVPR1B (118178451): arginine vasopressin receptor 1B [K04227]
OXTR (118173407): oxytocin receptor [K04229]
LHCGR (118163675): lutropin-choriogonadotropic hormone receptor [K04248]
PTGER3 (118170929): prostaglandin E receptor 3 [K04260]
PTGFR (118170958): prostaglandin F receptor [K04262]
TBXA2R (118179065): thromboxane A2 receptor [K04264]
ADORA2A (118175143): adenosine receptor A2a [K04266]
ADORA2B (118176182): adenosine receptor A2b [K04267]
PTAFR (118177610): platelet-activating factor receptor [K04279]
TRHR (118163070): thyrotropin-releasing hormone receptor [K04282]
118176816: thyrotropin-releasing hormone receptor [K04282]
CYSLTR1 (118165735): cysteinyl leukotriene receptor 1 [K04322]
CYSLTR2 (118165224): cysteinyl leukotriene receptor 2 [K04323]
PRKACB (118170694): protein kinase A [K04345; EC 2.7.11.11]
PPP3CA (118165785): serine/threonine-protein phosphatase 2B catalytic subunit [K04348; EC 3.1.3.16]
PPP3CB (118169327): serine/threonine-protein phosphatase 2B catalytic subunit [K04348; EC 3.1.3.16]
PPP3CC (118177423): serine/threonine-protein phosphatase 2B catalytic subunit [K04348; EC 3.1.3.16]
EGF (118166018): epidermal growth factor [K04357]
FGF22 (118155409): fibroblast growth factor [K04358]
FGF10 (118156322): fibroblast growth factor [K04358]
118157280: fibroblast growth factor [K04358]
118157282: fibroblast growth factor [K04358]
FGF6 (118158006): fibroblast growth factor [K04358]
FGF17 (118158186): fibroblast growth factor [K04358]
FGF16 (118165858): fibroblast growth factor [K04358]
FGF20 (118165907): fibroblast growth factor [K04358]
FGF9 (118167205): fibroblast growth factor [K04358]
FGF3 (118168247): fibroblast growth factor [K04358]
FGF4 (118168248): fibroblast growth factor [K04358]
FGF8 (118169244): fibroblast growth factor [K04358]
FGF7 (118172382): fibroblast growth factor [K04358]
FGF18 (118173948): fibroblast growth factor [K04358]
NTRK2 (118156484): neurotrophic tyrosine kinase receptor type 2 [K04360; EC 2.7.10.1]
EGFR (118161484): epidermal growth factor receptor [K04361; EC 2.7.10.1]
FGFR1 (118177501): fibroblast growth factor receptor 1 [K04362; EC 2.7.10.1]
PDGFRA (118165603): platelet-derived growth factor receptor alpha [K04363; EC 2.7.10.1]
NFATC1 (118161703): nuclear factor of activated T-cells, cytoplasmic 1 [K04446]
CAMK2D (118166574): calcium/calmodulin-dependent protein kinase (CaM kinase) II [K04515; EC 2.7.11.17]
CAMK2G (118168936): calcium/calmodulin-dependent protein kinase (CaM kinase) II [K04515; EC 2.7.11.17]
CAMK2A (118173793): calcium/calmodulin-dependent protein kinase (CaM kinase) II [K04515; EC 2.7.11.17]
GRM5 (118168641): metabotropic glutamate receptor 5 [K04604]
GNAS (118176525): guanine nucleotide-binding protein G(s) subunit alpha [K04632]
GNAL (118162243): guanine nucleotide-binding protein G(olf) subunit alpha [K04633]
118156017: guanine nucleotide-binding protein G(q) subunit alpha [K04634]
118179114: guanine nucleotide-binding protein subunit alpha-11 [K04635]
SPHK1 (118176017): sphingosine kinase [K04718; EC 2.7.1.91]
118156682: nicotinic acetylcholine receptor alpha-7 [K04809]
CHRNA7 (118172081): nicotinic acetylcholine receptor alpha-7 [K04809]
CACNA1B (118175634): voltage-dependent calcium channel N type alpha-1B [K04849]
CACNA1C (118177892): voltage-dependent calcium channel L type alpha-1C [K04850]
CACNA1D (118173353): voltage-dependent calcium channel L type alpha-1D [K04851]
CACNA1E (118170666): voltage-dependent calcium channel R type alpha-1E [K04852]
CACNA1G (118175992): voltage-dependent calcium channel T type alpha-1G [K04854]
CACNA1H (118174406): voltage-dependent calcium channel T type alpha-1H [K04855]
CACNA1S (118178639): voltage-dependent calcium channel L type alpha-1S [K04857]
ITPR1 (118173073): inositol 1,4,5-triphosphate receptor type 1 [K04958]
ITPR2 (118163971): inositol 1,4,5-triphosphate receptor type 2 [K04959]
RYR2 (118163602): ryanodine receptor 2 [K04962]
RYR3 (118168386): ryanodine receptor 3 [K04963]
MCOLN1 (118158517): mucolipin 1 [K04992]
MCOLN2 (118170973): mucolipin 2 [K04993]
ERBB4 (118170115): receptor tyrosine-protein kinase erbB-4 [K05085; EC 2.7.10.1]
PDGFRB (118173584): platelet-derived growth factor receptor beta [K05089; EC 2.7.10.1]
FGFR2 (118169044): fibroblast growth factor receptor 2 [K05093; EC 2.7.10.1]
FGFR3 (118166042): fibroblast growth factor receptor 3 [K05094; EC 2.7.10.1]
FGFR4 (118173693): fibroblast growth factor receptor 4 [K05095; EC 2.7.10.1]
FLT1 (118166503): FMS-like tyrosine kinase 1 [K05096; EC 2.7.10.1]
118167246: FMS-like tyrosine kinase 1 [K05096; EC 2.7.10.1]
FLT4 (118173726): FMS-like tyrosine kinase 4 [K05097; EC 2.7.10.1]
KDR (118166715): kinase insert domain protein receptor [K05098; EC 2.7.10.1]
MET (118173438): proto-oncogene tyrosine-protein kinase Met [K05099; EC 2.7.10.1]
MST1R (118157813): macrophage-stimulating 1 receptor [K05100; EC 2.7.10.1]
NTRK3 (118172391): neurotrophic tyrosine kinase, receptor type 3 [K05101; EC 2.7.10.1]
RET (118168771): proto-oncogene tyrosine-protein kinase Ret [K05126; EC 2.7.10.1]
GRIN1 (118175360): glutamate receptor ionotropic, NMDA 1 [K05208]
GRIN2A (118174209): glutamate receptor ionotropic, NMDA 2A [K05209]
GRIN2C (118175789): glutamate receptor ionotropic, NMDA 2C [K05211]
GRIN3B (118155411): glutamate receptor ionotropic, NMDA 3B [K05214]
P2RX2 (118157968): P2X purinoceptor 2 [K05216]
P2RX3 (118157324): P2X purinoceptor 3 [K05217]
P2RX4 (118174925): P2X purinoceptor 4 [K05218]
P2RX5 (118176191): P2X purinoceptor 5 [K05219]
P2RX7 (118174924): P2X purinoceptor 7 [K05220]
P2RX6 (118174730): P2X purinoceptor 6 [K05221]
VEGFC (118166403): vascular endothelial growth factor C/D [K05449]
VEGFD (118167649): vascular endothelial growth factor C/D [K05449]
PDGFC (118166709): platelet derived growth factor C/D [K05450]
PDGFD (118167896): platelet derived growth factor C/D [K05450]
HGF (118174970): hepatocyte growth factor [K05460]
DRD5 (118167117): dopamine receptor D5 [K05840]
118177358: dopamine receptor D5 [K05840]
SLC8A1 (118165046): solute carrier family 8 (sodium/calcium exchanger) [K05849]
SLC8A3 (118168489): solute carrier family 8 (sodium/calcium exchanger) [K05849]
ATP2B2 (118173148): P-type Ca2+ transporter type 2B [K05850; EC 7.2.2.10]
ATP2B1 (118173212): P-type Ca2+ transporter type 2B [K05850; EC 7.2.2.10]
ATP2B4 (118178421): P-type Ca2+ transporter type 2B [K05850; EC 7.2.2.10]
PLN (118163633): phospholamban [K05852]
ATP2A2 (118175016): P-type Ca2+ transporter type 2A [K05853; EC 7.2.2.10]
ATP2A3 (118176319): P-type Ca2+ transporter type 2A [K05853; EC 7.2.2.10]
PLCD4 (118157608): phosphatidylinositol phospholipase C, delta [K05857; EC 3.1.4.11]
PLCD1 (118161608): phosphatidylinositol phospholipase C, delta [K05857; EC 3.1.4.11]
PLCD3 (118178870): phosphatidylinositol phospholipase C, delta [K05857; EC 3.1.4.11]
PLCB4 (118163458): phosphatidylinositol phospholipase C, beta [K05858; EC 3.1.4.11]
PLCB1 (118163460): phosphatidylinositol phospholipase C, beta [K05858; EC 3.1.4.11]
PLCB2 (118167846): phosphatidylinositol phospholipase C, beta [K05858; EC 3.1.4.11]
PLCG2 (118172757): phosphatidylinositol phospholipase C, gamma-2 [K05859; EC 3.1.4.11]
PLCE1 (118169417): phosphatidylinositol phospholipase C, epsilon [K05860; EC 3.1.4.11]
PLCZ1 (118156244): phosphatidylinositol phospholipase C, zeta [K05861; EC 3.1.4.11]
VDAC1 (118173795): voltage-dependent anion channel protein 1 [K05862]
SLC25A6 (118160063): solute carrier family 25 (mitochondrial adenine nucleotide translocator), member 4/5/6/31 [K05863]
SLC25A5 (118165443): solute carrier family 25 (mitochondrial adenine nucleotide translocator), member 4/5/6/31 [K05863]
SLC25A4 (118166629): solute carrier family 25 (mitochondrial adenine nucleotide translocator), member 4/5/6/31 [K05863]
CAMK4 (118156725): calcium/calmodulin-dependent protein kinase IV [K05869; EC 2.7.11.17]
118179232: calcium/calmodulin-dependent protein kinase IV [K05869; EC 2.7.11.17]
PPP3R1 (118163566): serine/threonine-protein phosphatase 2B regulatory subunit [K06268]
PHKA2 (118164942): phosphorylase kinase alpha/beta subunit [K07190]
PHKA1 (118165873): phosphorylase kinase alpha/beta subunit [K07190]
PHKB (118172676): phosphorylase kinase alpha/beta subunit [K07190]
ADCY1 (118162315): adenylate cyclase 1 [K08041; EC 4.6.1.1]
ADCY2 (118163157): adenylate cyclase 2 [K08042; EC 4.6.1.1]
ADCY3 (118164854): adenylate cyclase 3 [K08043; EC 4.6.1.1]
ADCY7 (118172481): adenylate cyclase 7 [K08047; EC 4.6.1.1]
ADCY8 (118161903): adenylate cyclase 8 [K08048; EC 4.6.1.1]
ADCY9 (118174600): adenylate cyclase 9 [K08049; EC 4.6.1.1]
CAMK1D (118161758): calcium/calmodulin-dependent protein kinase I [K08794; EC 2.7.11.17]
CAMK1G (118178398): calcium/calmodulin-dependent protein kinase I [K08794; EC 2.7.11.17]
TNNC2 (118158137): troponin C, skeletal muscle [K12042]
NOS1 (118174805): nitric-oxide synthase, brain [K13240; EC 1.14.13.39]
NOS2 (118176455): nitric-oxide synthase, inducible [K13241; EC 1.14.13.39]
PDE1C (118161401): calcium/calmodulin-dependent 3',5'-cyclic nucleotide phosphodiesterase [K13755; EC 3.1.4.17]
PDE1A (118169731): calcium/calmodulin-dependent 3',5'-cyclic nucleotide phosphodiesterase [K13755; EC 3.1.4.17]
TPCN2 (118168235): two pore calcium channel protein 2 [K14077]
VDAC2 (118168942): voltage-dependent anion channel protein 2 [K15040]
VDAC3 (118177535): voltage-dependent anion channel protein 3 [K15041]
ORAI1 (118174867): calcium release-activated calcium channel protein 1 [K16056]
ORAI2 (118176205): calcium release-activated calcium channel protein 2 [K16057]
TPCN1 (118175111): two pore calcium channel protein 1 [K16896]
NFATC2 (118176792): nuclear factor of activated T-cells, cytoplasmic 2 [K17332]
NFATC3 (118172900): nuclear factor of activated T-cells, cytoplasmic 3 [K17333]
STIM2 (118165802): stromal interaction molecule 2 [K18196]
FGF1 (118173857): fibroblast growth factor 1 [K18496]
PRKCB (118174186): classical protein kinase C beta type [K19662; EC 2.7.11.13]
MCU (118169009): calcium uniporter protein, mitochondrial [K20858]
FGF23 (118157963): fibroblast growth factor 23 [K22428]
SLN (118167651): sarcolipin [K22642]
TRDN (118163843): triadin [K23449]
